External stimuli response > pathogen > defense mechanisms > systemic acquired resistance (SAR) > pipecolic acid metabolism > pipecolate oxidase (SOX)
Olea europaea, MapMan bin assignment (PLAZA 5.0)

Identifier: 26.9.3.1.5.4
Parent bin: External stimuli response > pathogen > defense mechanisms > systemic acquired resistance (SAR) > pipecolic acid metabolism

Genes assigned to this bin (2):
- Oeu008773.1
- Oeu018556.1
